A KEGG organism pathway
Organism: Prescottella equi (Prokaryotes > Bacteria > Actinomycetota > Prescottella)
The steps and any description are KEGG's general ones. This genome's genes are matched to them by orthology.

Reaction sequence 1 (genes listed for only part of it):
1) Geranylgeranyl diphosphate => Prephytoene diphosphate. 2 Geranylgeranyl diphosphate <=> Diphosphate + Prephytoene diphosphate (R02065, EC 2.5.1.32). Catalysed by 15-cis-phytoene synthase: REQ_09410, REQ_28010.
2) Prephytoene diphosphate => 15-cis-Phytoene. Prephytoene diphosphate <=> Diphosphate + 15-cis-Phytoene (R04218, EC 2.5.1.32). Catalysed by 15-cis-phytoene synthase: REQ_09410, REQ_28010.
3) 15-cis-Phytoene => 15,9'-dicis-Phytofluene. Reaction R09653. No gene is listed for this step.
4) 15,9'-dicis-Phytofluene => 9,15,9'-tricis-zeta-Carotene. Reaction R09654. No gene is listed for this step.
5) 9,15,9'-tricis-zeta-Carotene => 9,9'-dicis-zeta-Carotene. Reaction R09655. No gene is listed for this step.
6) 9,9'-dicis-zeta-Carotene => 7,9,9'-tricis-Neurosporene. Reaction R09656. No gene is listed for this step.
7) 7,9,9'-tricis-Neurosporene => 7,9,7',9'-tetracis-Lycopene. Reaction R09658. No gene is listed for this step.
8) 7,9,7',9'-tetracis-Lycopene => Lycopene. Reaction R07512. No gene is listed for this step.
9) From the product of step 2: 15-cis-Phytoene => all-trans-Phytofluene. 15-cis-Phytoene + Acceptor <=> all-trans-Phytofluene + Reduced acceptor (R09692, EC 1.3.99.28, 1.3.99.29, 1.3.99.31). Catalysed by phytoene desaturase: REQ_09400, REQ_27990.
10) all-trans-Phytofluene => all-trans-zeta-Carotene. all-trans-Phytofluene + Acceptor <=> all-trans-zeta-Carotene + Reduced acceptor (R04787, EC 1.3.99.28, 1.3.99.29, 1.3.99.31). Catalysed by phytoene desaturase: REQ_09400, REQ_27990.
11) all-trans-zeta-Carotene => all-trans-Neurosporene. all-trans-zeta-Carotene + Reduced acceptor + Oxygen <=> all-trans-Neurosporene + 2 H2O + Acceptor (R04798, EC 1.3.99.26, 1.3.99.28, 1.3.99.31). Catalysed by phytoene desaturase: REQ_09400, REQ_27990.
12) all-trans-Neurosporene => Lycopene. all-trans-Neurosporene + Reduced acceptor + Oxygen <=> Lycopene + Acceptor + 2 H2O (R04800, EC 1.3.99.26, 1.3.99.31). Catalysed by phytoene desaturase: REQ_09400, REQ_27990.

Reaction sequence 2 (genes listed for only part of it):
1) Lycopene <=> gamma-Carotene (R05341, EC 5.5.1.19). Catalysed by lycopene beta-cyclase: REQ_22360.
2) gamma-Carotene <=> beta-Carotene (R03824, EC 5.5.1.19). Catalysed by lycopene beta-cyclase: REQ_22360.
3) beta-Carotene => beta-Cryptoxanthin. Reaction R07558. No gene is listed for this step.
4) beta-Cryptoxanthin => Zeaxanthin. Reaction R07559. No gene is listed for this step.

Further reactions:
  delta-Carotene <=> alpha-Carotene (R06962, EC 5.5.1.19). Catalysed by lycopene beta-cyclase: REQ_22360.
  Prephytoene diphosphate => 15-cis-Phytoene. Prephytoene diphosphate <=> all-trans-Phytoene + Diphosphate (R07270, EC 2.5.1.32). Catalysed by 15-cis-phytoene synthase: REQ_09410, REQ_28010.
  all-trans-Neurosporene <=> beta-Zeacarotene (R04801, EC 5.5.1.19). Catalysed by lycopene beta-cyclase: REQ_22360.
  beta-Zeacarotene <=> 7,8-Dihydro-beta-carotene (R07856, EC 5.5.1.19). Catalysed by lycopene beta-cyclase: REQ_22360.

This pathway is Carotenoid biosynthesis - Prescottella equi.
KEGG pathway req00906
Class: Metabolism > Metabolism of terpenoids and polyketides

Modules complete in this genome:
  Lycopene biosynthesis, geranylgeranyl-PP => lycopene (M00097)
